L-proline biosynthesis in Microbispora cellulosiformans

Class: Amino-acid biosynthesis. Proteins placed by automatic annotation (unreviewed entries).

Sub-pathway: L-glutamate 5-semialdehyde from L-glutamate
Step 1 of 2: glutamate 5-kinase (EC 2.7.2.11). Genes: proB (F5972_36150, A0A5J5JT91)
  L-glutamate + ATP = L-glutamyl 5-phosphate + ADP [RHEA:14877]
Step 2 of 2: glutamate-5-semialdehyde dehydrogenase (EC 1.2.1.41). Genes: proA (F5972_36155, A0A5J5JQP4)
  L-glutamate 5-semialdehyde + phosphate + NADP(+) = L-glutamyl 5-phosphate + NADPH + H(+) [RHEA:19541]

Sub-pathway: L-proline from L-glutamate 5-semialdehyde
Step 1 of 1: pyrroline-5-carboxylate reductase (EC 1.5.1.2). Genes: proC (F5972_23100, A0A5J5K0C4)
  L-proline + NAD(+) = (S)-1-pyrroline-5-carboxylate + NADH + 2 H(+) [RHEA:14105]
  L-proline + NADP(+) = (S)-1-pyrroline-5-carboxylate + NADPH + 2 H(+) [RHEA:14109]

Not placed at a step:
Other members. Genes: rocD (F5972_31880, A0A5J5JV54)
